# Tryptophan metabolism - Planococcus antarcticus
KEGG pathway pana00380
Organism: Planococcus antarcticus (Prokaryotes > Bacteria > Bacilli > Planococcus)
Projected from a reference pathway through KEGG orthologs, so not all of it need apply to this organism.
Class: Metabolism > Amino acid metabolism

[Reactions]
- L-Tryptophan => L-Formylkynurenine. L-Tryptophan + Oxygen <=> L-Formylkynurenine (R00678, EC 1.13.11.11). Catalysed by tryptophan 2,3-dioxygenase: BBH88_06450.
- L-Formylkynurenine => L-Kynurenine. L-Formylkynurenine + H2O <=> Formate + L-Kynurenine (R01959, EC 3.5.1.9). Catalysed by arylformamidase: BBH88_15905.
- 3-Hydroxy-L-kynurenine => 3-Hydroxyanthranilate. 3-Hydroxy-L-kynurenine + H2O <=> 3-Hydroxyanthranilate + L-Alanine (R02668, EC 3.7.1.3). Catalysed by kynureninase: BBH88_15910.
- 3-Hydroxyanthranilate => Cinnavalininate. 2 3-Hydroxyanthranilate + 4 Oxygen <=> Cinnavalininate + 2 Superoxide + 2 Hydrogen peroxide + 2 H+ (R02670, EC 1.11.1.21, 1.11.1.6). Catalysed by catalase: BBH88_01110, BBH88_06155; catalase-peroxidase: BBH88_03420.
- Indole-3-acetaldehyde => Indole-3-acetate. Indole-3-acetaldehyde + NAD+ + H2O <=> Indole-3-acetate + NADH + H+ (R02678, EC 1.2.1.3). Catalysed by aldehyde dehydrogenase (NAD+): BBH88_08685, BBH88_16660.
- (Indol-3-yl)acetamide => Indole-3-acetate. (Indol-3-yl)acetamide + H2O <=> Indole-3-acetate + Ammonia (R03096, EC 3.5.1.4). Catalysed by amidase: BBH88_17710.
- 3-Indoleacetonitrile => Indole-3-acetate. 3-Indoleacetonitrile + 2 H2O <=> Indole-3-acetate + Ammonia (R03093, EC 3.5.5.1). Catalysed by nitrilase: BBH88_04875.
- L-Formylkynurenine => Formylanthranilate. L-Formylkynurenine + H2O <=> Formylanthranilate + L-Alanine (R03936, EC 3.7.1.3). Catalysed by kynureninase: BBH88_15910.
- Formylanthranilate => Anthranilate. Formylanthranilate + H2O <=> Formate + Anthranilate (R00988, EC 3.5.1.9). Catalysed by arylformamidase: BBH88_15905.
- L-Kynurenine => Anthranilate. L-Kynurenine + H2O <=> Anthranilate + L-Alanine (R00987, EC 3.7.1.3). Catalysed by kynureninase: BBH88_15910.
- 2-Oxoadipate => Glutaryl-CoA. 2-Oxoadipate + CoA + NAD+ <=> Glutaryl-CoA + CO2 + NADH + H+ (R01933, EC 1.2.1.-). Catalysed by dihydrolipoyl dehydrogenase: BBH88_04350, BBH88_08955, BBH88_12935; 2-oxoglutarate dehydrogenase E2 component (dihydrolipoamide succinyltransferase): BBH88_10935.
- Acetoacetyl-CoA => Acetyl-CoA. 2 Acetyl-CoA <=> CoA + Acetoacetyl-CoA (R00238, EC 2.3.1.9). Catalysed by acetyl-CoA C-acetyltransferase: BBH88_06790, BBH88_09950.
- 5-Hydroxy-N-formylkynurenine => 5-Hydroxykynurenine. 5-Hydroxy-N-formylkynurenine + H2O <=> 5-Hydroxykynurenine + Formate (R04911, EC 3.5.1.9). Catalysed by arylformamidase: BBH88_15905.
- 5-Hydroxyindoleacetaldehyde => 5-Hydroxyindoleacetate. 5-Hydroxyindoleacetaldehyde + NAD+ + H2O <=> 5-Hydroxyindoleacetate + H+ + NADH (R04903, EC 1.2.1.3). Catalysed by aldehyde dehydrogenase (NAD+): BBH88_08685, BBH88_16660.
